One subsystem of 16bestgem Pythium ultimum, a genome-scale metabolic model of Globisporangium ultimum: 7 reactions and 23 genes.

1. (S)-Malate hydro-lyase
   (S)-malate ⇌ fumarate + H2O  (cytosol)
   Genes: (PYU1_T008892) or (PYU1_T012757) or (PYU1_T012533) or (PYU1_T007589) or (PYU1_T012533 and PYU1_T007589) or (PYU1_T009125)

2. succinate dehydrogenase (ubiquinone)
   an electron-transfer quinone + succinate ⇌ an electron-transfer quinol + fumarate  (cytosol)
   Genes: (PYU1_T008824 and PYU1_T008823) or (PYU1_T003423) or (PYU1_T005086) or (PYU1_T002824) or (PYU1_T009274) or (PYU1_T003343)

3. IDH (ambiguous)
   D-threo-isocitrate + NADP+ ⇌ 2-oxoglutarate + CO2 + NADPH  (cytosol)
   Genes: (PYU1_T009706 and PYU1_T010613) or (PYU1_T009706) or (PYU1_T010613)

4. 2-oxoglutarate dehydrogenase complex
   2-oxoglutarate + CoA + NAD+ → succinyl-CoA + CO2 + NADH  (cytosol)
   Genes: (PYU1_T006481) or (PYU1_T010028)

5. Succinate:CoA ligase (ADP-forming)
   succinate + CoA + ATP ⇌ succinyl-CoA + ADP + phosphate  (cytosol)
   Genes: (PYU1_T005758) or (PYU1_T006405)

6. (S)-malate:NAD+ oxidoreductase
   (S)-malate + NAD+ ⇌ oxaloacetate + NADH + H+  (cytosol)
   Genes: (PYU1_T008170) or (PYU1_T007359) or (PYU1_T003306) or (PYU1_T013556)

7. Citrate oxaloacetate-lyase ((pro-3S)-CH2COO- -> acetyl-CoA)
   acetyl-CoA + H2O + oxaloacetate → citrate + CoA + H+  (cytosol)
   Genes: PYU1_T005735

Genes: PYU1_T006481, PYU1_T010028, PYU1_T005735, PYU1_T008892, PYU1_T012757, PYU1_T012533, PYU1_T007589, PYU1_T009125, PYU1_T009706, PYU1_T010613, PYU1_T008170, PYU1_T007359, PYU1_T003306, PYU1_T013556, PYU1_T008824, PYU1_T008823, PYU1_T003423, PYU1_T005086, PYU1_T002824, PYU1_T009274, PYU1_T003343, PYU1_T005758, PYU1_T006405

Subsystem: TCA cycle I (prokaryotic)